Paraburkholderia_fungorum_MAG_01_testmultiplegenomes (TheMEMOLab/SalmonMicrobialGenomeAtlas_SMGA): Alanine, aspartate and glutamate metabolism
Organism: Paraburkholderia fungorum
12 reactions and 16 genes.
The model file names no subsystems; reactions are grouped by the subsystem or pathway that their identifiers have in BiGG, VMH, KEGG or MetaCyc, so a group may be only a fragment of its pathway.

reaction | equation | compartment | EC | gene rule | PMID
L Aspartic acid oxygen oxidoreductase deaminating | H2O + O2 + L-Aspartate → Ammonium + Hydrogen peroxide + Oxaloacetate | cytosol | 1.4.3.16, 1.4.3.2 | Paraburkholderia_fungorum_MAG_01__testmultiplegenomes.RAST.CDS.661 | -
L Aspartate 2 oxoglutarate aminotransferase | 2-Oxoglutarate + L-Aspartate ⇌ L-Glutamate + Oxaloacetate | cytosol | 2.6.1.1 | Paraburkholderia_fungorum_MAG_01__testmultiplegenomes.RAST.CDS.1204 or Paraburkholderia_fungorum_MAG_01__testmultiplegenomes.RAST.CDS.1784 or Paraburkholderia_fungorum_MAG_01__testmultiplegenomes.RAST.CDS.1555 | -
L Glutamate NADP plus oxidoreductase transaminating | NADP+ + 2 L-Glutamate ⇌ H+ + NADPH + 2-Oxoglutarate + L-Glutamine | cytosol | 1.4.1.13 | Paraburkholderia_fungorum_MAG_01__testmultiplegenomes.RAST.CDS.1667 and Paraburkholderia_fungorum_MAG_01__testmultiplegenomes.RAST.CDS.1668 | -
L glutamate NAD plus oxidoreductase deaminating | H2O + NAD+ + L-Glutamate ⇌ H+ + Ammonium + NADH + 2-Oxoglutarate | cytosol | 1.4.1.2, 1.4.1.3, 1.4.1.4 | Paraburkholderia_fungorum_MAG_01__testmultiplegenomes.RAST.CDS.2077 | -
L Glutamate NADP plus oxidoreductase deaminating | H2O + NADP+ + L-Glutamate ⇌ H+ + Ammonium + NADPH + 2-Oxoglutarate | cytosol | 1.4.1.3, 1.4.1.4 | Paraburkholderia_fungorum_MAG_01__testmultiplegenomes.RAST.CDS.1667 or Paraburkholderia_fungorum_MAG_01__testmultiplegenomes.RAST.CDS.1668 or Paraburkholderia_fungorum_MAG_01__testmultiplegenomes.RAST.CDS.2077 | -
L Glutamine amidohydrolase | H2O + L-Glutamine → Ammonium + L-Glutamate | cytosol | 3.5.1.2, 3.5.1.38, 6.3.5.4 | Paraburkholderia_fungorum_MAG_01__testmultiplegenomes.RAST.CDS.442 or Paraburkholderia_fungorum_MAG_01__testmultiplegenomes.RAST.CDS.786 or Paraburkholderia_fungorum_MAG_01__testmultiplegenomes.RAST.CDS.443 | -
L Glutamate ammonia ligase ADP forming | ATP + Ammonium + L-Glutamate → H+ + ADP + Phosphate + L-Glutamine | cytosol | 6.3.1.2 | Paraburkholderia_fungorum_MAG_01__testmultiplegenomes.RAST.CDS.1227 | -
L glutamine D fructose 6 phosphate isomerase deaminating | L-Glutamine + D-Fructose 6-phosphate ⇌ L-Glutamate + D-Glucosamine 6-phosphate | cytosol | 2.6.1.16 | Paraburkholderia_fungorum_MAG_01__testmultiplegenomes.RAST.CDS.1487 | -
S 1 pyrroline 5 carboxylate NADP plus oxidoreductase | 2 H2O + NADP+ + 1-Pyrroline-5-carboxylate ⇌ H+ + NADPH + L-Glutamate | cytosol | 1.5.1.12 | Paraburkholderia_fungorum_MAG_01__testmultiplegenomes.RAST.CDS.1346 | -
Succinate semialdehyde NADP plus oxidoreductase | H2O + NADP+ + Succinic semialdehyde → 2 H+ + NADPH + Succinate | cytosol | 1.2.1.16, 1.2.1.79 | Paraburkholderia_fungorum_MAG_01__testmultiplegenomes.RAST.CDS.883 | -
L Citrulline L aspartate ligase AMP forming | ATP + L-Aspartate + L-Citrulline → 2 H+ + Diphosphate + AMP + N(omega)-(L-Arginino)succinate | cytosol | 6.3.4.5 | Paraburkholderia_fungorum_MAG_01__testmultiplegenomes.RAST.CDS.598 | -
2 Nomega L argininosuccinate arginine lyase fumarate forming | N(omega)-(L-Arginino)succinate ⇌ Fumarate + L-Arginine | cytosol | 4.3.2.1 | Paraburkholderia_fungorum_MAG_01__testmultiplegenomes.RAST.CDS.771 | -

Genes: Paraburkholderia_fungorum_MAG_01__testmultiplegenomes.RAST.CDS.1667, Paraburkholderia_fungorum_MAG_01__testmultiplegenomes.RAST.CDS.1668, Paraburkholderia_fungorum_MAG_01__testmultiplegenomes.RAST.CDS.2077, Paraburkholderia_fungorum_MAG_01__testmultiplegenomes.RAST.CDS.1227, Paraburkholderia_fungorum_MAG_01__testmultiplegenomes.RAST.CDS.442, Paraburkholderia_fungorum_MAG_01__testmultiplegenomes.RAST.CDS.786, Paraburkholderia_fungorum_MAG_01__testmultiplegenomes.RAST.CDS.443, Paraburkholderia_fungorum_MAG_01__testmultiplegenomes.RAST.CDS.1204, Paraburkholderia_fungorum_MAG_01__testmultiplegenomes.RAST.CDS.1784, Paraburkholderia_fungorum_MAG_01__testmultiplegenomes.RAST.CDS.1555, Paraburkholderia_fungorum_MAG_01__testmultiplegenomes.RAST.CDS.661, Paraburkholderia_fungorum_MAG_01__testmultiplegenomes.RAST.CDS.1346, Paraburkholderia_fungorum_MAG_01__testmultiplegenomes.RAST.CDS.883, Paraburkholderia_fungorum_MAG_01__testmultiplegenomes.RAST.CDS.1487, Paraburkholderia_fungorum_MAG_01__testmultiplegenomes.RAST.CDS.771, Paraburkholderia_fungorum_MAG_01__testmultiplegenomes.RAST.CDS.598